AGORA2 Parabacteroides johnsonii CL02T12C29: Tetrahydrobiopterin metabolism
Organism: Parabacteroides johnsonii CL02T12C29
4 reactions and 3 genes.
Reactions are grouped by the subsystem they have in other AGORA2 strains.

- H2O + H+ + Sepiapterin <=> Ammonium + Xanthopterin-B2 in the cytoplasm. Sepiapterin aminohydrolase, encoded by HMPREF1077_RS06220.
- 6,7-dihydrobiopterin + H+ + NADH => NAD+ + 5,6,7,8-tetrahydrobiopterin in the cytoplasm. 6, 7-Dihydropteridine Reductase (EC 1.5.1.34), encoded by HMPREF1077_RS15915.
- GTP + H2O => 7,8-dihydroneopterin 3-triphosphate(4-) + Formate + H+ in the cytoplasm. GTP Cyclohydrolase I (EC 3.5.4.16), encoded by 999419.3.34_1.peg.
- 6,7-dihydrobiopterin + H+ + NADPH => NADP+ + 5,6,7,8-tetrahydrobiopterin in the cytoplasm. NADPH:6, 7-Dihydropteridine Oxidoreductase Ec:1.5.1.34, encoded by HMPREF1077_RS15915.